Purine biosynthesis in Thiohalobacter thiocyanaticus FOKN1

Genome GCF_002356355.1 (Gammaproteobacteria); 15 of 20 orthologous groups present.

- PurF, Glutamine phosphoribosylpyrophosphate amidotransferase (COG0034; EC 2.4.2.14): CFK21_RS07615 (WP_096366102.1, 504 aa)
- PurD, Phosphoribosylamine-glycine ligase (COG0151; EC 6.3.4.13): CFK21_RS03945 (WP_096364968.1, 427 aa)
- PurN, Folate-dependent phosphoribosylglycinamide formyltransferase (COG0299; EC 2.1.2.2): CFK21_RS05100 (WP_096365394.1, 218 aa)
- PurL1, Phosphoribosylformylglycinamidine (FGAM) synthase, synthetase domain (COG0046; EC 6.3.5.3): CFK21_RS05760 (WP_096365626.1, 1298 aa)
- PurL2, Phosphoribosylformylglycinamidine (FGAM) synthase, glutamine amidotransferase domain (COG0047; EC 6.3.5.3): CFK21_RS05760 (WP_096365626.1, 1298 aa)
- PurM, Phosphoribosylaminoimidazole (AIR) synthetase (COG0150; EC 6.3.3.1): CFK21_RS05105 (WP_197703000.1, 349 aa)
- PurK, Phosphoribosylaminoimidazole carboxylase (NCAIR synthetase) (COG0026; EC 6.3.4.18): CFK21_RS02450 (WP_096364402.1, 376 aa)
- PurE, Phosphoribosylcarboxyaminoimidazole (NCAIR) mutase (COG0041; EC 5.4.99.18): CFK21_RS02455 (WP_096364404.1, 166 aa)
- PurC, Phosphoribosylaminoimidazole-succinocarboxamide (SAICAR) synthase (COG0152; EC 6.3.2.6): CFK21_RS02460 (WP_096364406.1, 295 aa)
- PurB, Adenylosuccinate lyase (COG0015; EC 4.3.2.2): CFK21_RS09720 (WP_096366475.1, 457 aa)
- PurH, Phosphoribosylaminoimidazolecarboxamide formyltransferase (AICAR transformylase) (COG0138; EC 2.1.2.3): CFK21_RS03940 (WP_096364966.1, 520 aa)
- PurA, Adenylosuccinate synthase (COG0104; EC 6.3.4.4): CFK21_RS12185 (WP_096366914.1, 437 aa)
- GuaB, IMP dehydrogenase/GMP reductase (COG0516; EC 1.1.1.205): CFK21_RS06130 (WP_096367519.1, 486 aa)
- GuaA1, GMP synthase, glutamine amidotransferase domain (COG0518; EC 6.3.5.2): CFK21_RS02570 (WP_096364444.1, 235 aa), CFK21_RS06135 (WP_096365761.1, 525 aa)
- GuaA2, GMP synthase, PP-ATPase domain/subunit (COG0519; EC 6.3.5.2): CFK21_RS06135 (WP_096365761.1, 525 aa)
Not found in this genome: PurT (COG0027), PurU (COG0788), PurS (COG1828), PurP (COG1759), PurO (COG3363)
